EMBL GEMs Streptococcus entericus DSM 14446: Membrane Lipid Metabolism
Organism: Streptococcus entericus DSM 14446
36 reactions and 8 genes.
The model file names no subsystems; reactions are grouped by the subsystem or pathway that their identifiers have in BiGG, VMH, KEGG or MetaCyc, so a group may be only a fragment of its pathway.

1. Acetyl-CoA C-acyltransferase (decanoyl-CoA) (r), EC 2.3.1.9
   3-Oxododecanoyl-CoA + CoA => Acetyl-CoA + Decanoyl-CoA (n-C10:0CoA)  (cytosol)
   Genes: WP_018369140.1

2. Acetyl-CoA C-acetyltransferase, EC 2.3.1.9
   2 Acetyl-CoA <=> Acetoacetyl-CoA + CoA  (cytosol)
   Genes: WP_018367396.1 or WP_018369140.1

3. 3-hydroxyacyl-CoA dehydrogenase (acetoacetyl-CoA), EC 1.1.1.35
   Acetoacetyl-CoA + H+ + NADH <=> (S)-3-Hydroxybutanoyl-CoA + NAD+  (cytosol)
   Genes: WP_018369141.1

4. 3-hydroxyacyl-CoA dehydratase (3-hydroxybutanoyl-CoA), EC 4.2.1.55
   (S)-3-Hydroxybutanoyl-CoA <=> Crotonoyl-CoA + H2O  (cytosol)
   Genes: WP_018369138.1

5. Acyl-CoA dehydrogenase (butanoyl-CoA), EC 1.3.99.3
   Butanoyl-CoA + FAD <=> Crotonoyl-CoA + FADH2  (cytosol)

6. Acetyl-CoA C-acyltransferase (butanoyl-CoA) (r), EC 2.3.1.9
   Acetyl-CoA + Butanoyl-CoA <=> 3-Oxohexanoyl-CoA + CoA  (cytosol)
   Genes: WP_018369140.1

7. 3-hydroxyacyl-CoA dehydrogenase (3-oxohexanoyl-CoA), EC 1.1.1.35
   3-Oxohexanoyl-CoA + H+ + NADH <=> (S)-3-Hydroxyhexanoyl-CoA + NAD+  (cytosol)
   Genes: WP_018369141.1

8. 3-hydroxyacyl-CoA dehydratase (3-hydroxyhexanoyl-CoA), EC 4.2.1.74
   (S)-3-Hydroxyhexanoyl-CoA <=> H2O + Trans-Hex-2-enoyl-CoA  (cytosol)
   Genes: WP_018369138.1

9. Acetyl-CoA C-acyltransferase (hexanoyl-CoA) (r), EC 2.3.1.9
   Acetyl-CoA + Hexanoyl-CoA (n-C6:0CoA) <=> 3-Oxooctanoyl-CoA + CoA  (cytosol)
   Genes: WP_018369140.1

10. 3-hydroxyacyl-CoA dehydrogenase (3-oxooctanoyl-CoA), EC 1.1.1.35
   3-Oxooctanoyl-CoA + H+ + NADH <=> (S)-3-Hydroxyoctanoyl-CoA + NAD+  (cytosol)
   Genes: WP_018369141.1

11. 3-hydroxyacyl-CoA dehydratase (3-hydroxyoctanoyl-CoA), EC 4.2.1.74
   (S)-3-Hydroxyoctanoyl-CoA <=> H2O + Trans-Oct-2-enoyl-CoA  (cytosol)
   Genes: WP_018369138.1

12. Acyl-CoA dehydrogenase (octanoyl-CoA), EC 1.3.99.3
   FAD + Octanoyl-CoA (n-C8:0CoA) <=> FADH2 + Trans-Oct-2-enoyl-CoA  (cytosol)

13. Acetyl-CoA C-acyltransferase (octanoyl-CoA) (r), EC 2.3.1.9
   Acetyl-CoA + Octanoyl-CoA (n-C8:0CoA) <=> 3-Oxodecanoyl-CoA + CoA  (cytosol)
   Genes: WP_018369140.1

14. 3-hydroxyacyl-CoA dehydrogenase (3-oxodecanoyl-CoA), EC 1.1.1.35
   3-Oxodecanoyl-CoA + H+ + NADH <=> (S)-3-Hydroxydecanoyl-CoA + NAD+  (cytosol)
   Genes: WP_018369141.1

15. 3-hydroxyacyl-CoA dehydratase (3-hydroxydecanoyl-CoA), EC 4.2.1.74
   (S)-3-Hydroxydecanoyl-CoA <=> Trans-Dec-2-enoyl-CoA + H2O  (cytosol)
   Genes: WP_018369138.1

16. Acyl-CoA dehydrogenase (decanoyl-CoA), EC 1.3.99.3
   Decanoyl-CoA (n-C10:0CoA) + FAD <=> Trans-Dec-2-enoyl-CoA + FADH2  (cytosol)

17. Acetyl-CoA C-acyltransferase (dodecanoyl-CoA) (r), EC 2.3.1.9
   Acetyl-CoA + Dodecanoyl-CoA (n-C12:0CoA) <=> 3-Oxotetradecanoyl-CoA + CoA  (cytosol)
   Genes: WP_018369140.1

18. 3-hydroxyacyl-CoA dehydrogenase (3-oxotetradecanoyl-CoA), EC 1.1.1.35
   3-Oxotetradecanoyl-CoA + H+ + NADH <=> (S)-3-Hydroxytetradecanoyl-CoA + NAD+  (cytosol)
   Genes: WP_018369141.1

19. 3-hydroxyacyl-CoA dehydratase (3-hydroxytetradecanoyl-CoA), EC 4.2.1.74
   (S)-3-Hydroxytetradecanoyl-CoA <=> H2O + Trans-Tetradec-2-enoyl-CoA  (cytosol)
   Genes: WP_018369138.1

20. Acyl-CoA dehydrogenase (tetradecanoyl-CoA), EC 1.3.99.3
   FAD + Tetradecanoyl-CoA (n-C14:0CoA) <=> FADH2 + Trans-Tetradec-2-enoyl-CoA  (cytosol)

21. 3-cis-2-trans-enoyl-CoA isomerase, EC 5.3.3.8
   Tetradecenoyl-CoA (n-C14:1CoA) <=> Trans-Tetradec-2-enoyl-CoA  (cytosol)
   Genes: WP_018369138.1

22. Acetyl-CoA C-acyltransferase (tetradecanoyl-CoA) (r), EC 2.3.1.9
   Acetyl-CoA + Tetradecanoyl-CoA (n-C14:0CoA) <=> 3-Oxohexadecanoyl-CoA + CoA  (cytosol)
   Genes: WP_018369140.1

23. 3-hydroxyacyl-CoA dehydrogenase (3-oxohexadecanoyl-CoA), EC 1.1.1.35
   3-Oxohexadecanoyl-CoA + H+ + NADH <=> (S)-3-Hydroxyhexadecanoyl-CoA + NAD+  (cytosol)
   Genes: WP_018369141.1

24. 3-hydroxyacyl-CoA dehydratase (3-hydroxyhexadecanoyl-CoA), EC 4.2.1.74
   (S)-3-Hydroxyhexadecanoyl-CoA <=> H2O + Trans-Hexadec-2-enoyl-CoA  (cytosol)
   Genes: WP_018369138.1

25. 3-cis-2-trans-enoyl-CoA isomerase, EC 5.3.3.8
   Hexadecenoyl-CoA (n-C16:1CoA) <=> Trans-Hexadec-2-enoyl-CoA  (cytosol)
   Genes: WP_018369138.1

26. Acetyl-CoA acyltransferase (hexadecanoyl-CoA), (r)
   3-Oxooctadecanoyl-CoA + CoA <=> Acetyl-CoA + Palmitoyl-CoA (n-C16:0CoA)  (cytosol)
   Genes: WP_018369140.1

27. Acetyl-CoA carboxylase, EC 6.4.1.2
   Acetyl-CoA + ATP + Bicarbonate => ADP + H+ + Malonyl-CoA + Phosphate  (cytosol)

28. Malonyl-CoA-ACP transacylase, EC 2.3.1.86
   Acyl carrier protein + Malonyl-CoA <=> CoA + Malonyl-[acyl-carrier protein]  (cytosol)
   Genes: WP_018368295.1 or (WP_018368293.1 and WP_018368295.1)

29. Beta-ketoacyl-ACP synthase, EC 2.3.1.86
   Acetyl-ACP + H+ + Malonyl-[acyl-carrier protein] => Acyl carrier protein + Acetoacetyl-ACP + CO2  (cytosol)
   Genes: WP_018368292.1 or WP_018368297.1

30. Acetyl-CoA ACP transacylase, EC 2.3.1.86
   Acyl carrier protein + Acetyl-CoA <=> Acetyl-ACP + CoA  (cytosol)
   Genes: WP_018368292.1 or (WP_018368292.1 and WP_018368293.1)

31. Beta-ketoacyl-ACP synthase (2), EC 2.3.1.180
   Acetyl-CoA + H+ + Malonyl-[acyl-carrier protein] => Acetoacetyl-ACP + CO2 + CoA  (cytosol)
   Genes: WP_018368292.1

32. Malonyl-ACP decarboxylase, EC 4.1.1.87
   H+ + Malonyl-[acyl-carrier protein] => Acetyl-ACP + CO2  (cytosol)
   Genes: WP_018368292.1

33. 3-cis-2-trans-enoyl-CoA isomerase, EC 5.3.3.8
   Octadecenoyl-CoA (n-C18:1CoA) <=> Trans-Octadec-2-enoyl-CoA  (cytosol)
   Genes: WP_018369138.1

34. 3-hydroxyacyl-CoA dehydratase (3-hydroxyoctadecanoyl-CoA), EC 4.2.1.134
   (S)-3-Hydroxyoctadecanoyl-CoA <=> H2O + Trans-Octadec-2-enoyl-CoA  (cytosol)
   Genes: WP_018369138.1

35. 3-hydroxyacyl-CoA dehydrogenase (3-oxododecanoyl-CoA), EC 1.1.1.35
   3-Oxododecanoyl-CoA + H+ + NADH <=> (S)-3-Hydroxydodecanoyl-CoA + NAD+  (cytosol)
   Genes: WP_018369141.1

36. 3-hydroxyacyl-CoA dehydrogenase (3-oxooctadecanoyl-CoA), peroxisomal, EC 1.1.1.35
   3-Oxooctadecanoyl-CoA + H+ + NADH <=> (S)-3-Hydroxyoctadecanoyl-CoA + NAD+  (cytosol)
   Genes: WP_018369141.1